Gut microbiome atlas model msp_1183: Valine, leucine and isoleucine biosynthesis
Organism: unclassified Lachnoclostridium (metagenomic species pangenome msp_1183)
12 reactions.
The model file names no subsystems; reactions are grouped by the subsystem or pathway that their identifiers have in BiGG, VMH, KEGG or MetaCyc, so a group may be only a fragment of its pathway.

1. rxn00735, EC 1.1.1.85
   NADH + CO2 + 2-Oxobutyrate <-> NAD + D-erythro-3-Methylmalate  (cytosol)

2. rxn02751
   H2O + Citraconate <-> D-erythro-3-Methylmalate  (cytosol)

3. 3-Carboxy-3-hydroxy-4-methylpentanoate 3-methyl-2-oxobutanoate-lyase (rxn00902), EC 2.3.3.13, 4.1.3.12
   H2O + Acetyl-CoA + 3-Methyl-2-oxobutanoate -> CoA + H+ + 2-Isopropylmalate  (cytosol)

4. 2-Isopropylmalate hydro-lyase (rxn02789), EC 4.2.1.33
   2-Isopropylmalate <-> H2O + 2-Isopropylmaleate  (cytosol)

5. 3-Isopropylmalate hydro-lyase (rxn02811), EC 4.2.1.33
   3-Isopropylmalate <-> H2O + 2-Isopropylmaleate  (cytosol)

6. (R)-2-Methylmalate hydro-lyase (rxn02749), EC 4.2.1.35
   D-Citramalate <-> H2O + Citraconate  (cytosol)

7. 3-Isopropylmalate:NAD+ oxidoreductase (rxn03062), EC 1.1.1.85
   NAD + 3-Isopropylmalate <-> NADH + H+ + 2-isopropyl-3-oxosuccinate  (cytosol)

8. (R)-2,3-Dihydroxy-3-methylbutanoate:NADP+ oxidoreductase (rxn03068), EC 1.1.1.86
   NADPH + H+ + 2-Oxo-3-hydroxyisovalerate -> NADP + 2,3-Dihydroxy-isovalerate  (cytosol)

9. 2-aceto-2-hydroxybutanoate synthase (rxn08043), EC 4.1.3.18
   Pyruvate + H+ + 2-Oxobutyrate -> CO2 + 2-Aceto-2-hydroxybutanoate  (cytosol)

10. (S)-2-Aceto-2-hydroxybutanoate:NADP+ oxidoreductase (isomerizing) (rxn03436), EC 1.1.1.86, 5.4.99.3
   2-Aceto-2-hydroxybutanoate <-> (R)-3-Hydroxy-3-methyl-2-oxopentanoate  (cytosol)

11. (R)-2,3-Dihydroxy-3-methylpentanoate:NADP+ oxidoreductase (rxn03435), EC 1.1.1.86
   NADPH + H+ + (R)-3-Hydroxy-3-methyl-2-oxopentanoate -> NADP + 2,3-Dihydroxy-3-methylvalerate  (cytosol)

12. (R)-2,3-Dihydroxy-3-methylpentanoate hydro-lyase (rxn03437), EC 4.2.1.9
   2,3-Dihydroxy-3-methylvalerate -> H2O + 3MOP  (cytosol)